Pathway: Fatty acid biosynthesis - Tenacibaculum mesophilum
KEGG pathway tmp00061
Organism: Tenacibaculum mesophilum (Prokaryotes > Bacteria > Bacteroidota > Tenacibaculum)
Projected from a reference pathway through KEGG orthologs, so not all of it need apply to this organism.
Class: Metabolism > Lipid metabolism

## Fatty acid biosynthesis, elongation (module M00083, complete in this genome)
(1) Acetyl-[acyl-carrier protein] + Malonyl-[acyl-carrier protein] => Acetoacetyl-[acp]. Acetyl-[acyl-carrier protein] + Malonyl-[acyl-carrier protein] <=> Acetoacetyl-[acp] + CO2 + Acyl-carrier protein (R04355, EC 2.3.1.179). Catalysed by 3-oxoacyl-[acyl-carrier-protein] synthase II: fabF (F9Y86_06635), F9Y86_09015.
(2) Acetoacetyl-[acp] <=> (3R)-3-Hydroxybutanoyl-[acyl-carrier protein]. (3R)-3-Hydroxybutanoyl-[acyl-carrier protein] + NADP+ <=> Acetoacetyl-[acp] + NADPH + H+ (R04533, EC 1.1.1.100). Catalysed by 3-oxoacyl-[acyl-carrier protein] reductase: F9Y86_12515, fabG (F9Y86_00150), F9Y86_09830.
(3) (3R)-3-Hydroxybutanoyl-[acyl-carrier protein] <=> But-2-enoyl-[acyl-carrier protein]. (3R)-3-Hydroxybutanoyl-[acyl-carrier protein] <=> But-2-enoyl-[acyl-carrier protein] + H2O (R04428, EC 4.2.1.59). Catalysed by UDP-3-O-[3-hydroxymyristoyl] N-acetylglucosamine deacetylase / 3-hydroxyacyl-[acyl-carrier-protein] dehydratase: F9Y86_00125.
(4) But-2-enoyl-[acyl-carrier protein] <=> Butyryl-[acp]. Butyryl-[acp] + NAD+ <=> But-2-enoyl-[acyl-carrier protein] + NADH + H+ (R04429, EC 1.3.1.9). Catalysed by enoyl-[acyl-carrier protein] reductase I: F9Y86_13460; enoyl-[acyl-carrier protein] reductase II: F9Y86_13895. Alternatively: Butyryl-[acp] + NADP+ <=> But-2-enoyl-[acyl-carrier protein] + NADPH + H+ (R04430, EC 1.3.1.10). Catalysed by enoyl-[acyl-carrier protein] reductase I: F9Y86_13460.
(5) Butyryl-[acp] + Malonyl-[acyl-carrier protein] => 3-Oxohexanoyl-[acp]. Butyryl-[acp] + Malonyl-[acyl-carrier protein] <=> 3-Oxohexanoyl-[acp] + CO2 + Acyl-carrier protein (R04952, EC 2.3.1.179). Catalysed by 3-oxoacyl-[acyl-carrier-protein] synthase II: fabF, F9Y86_09015.
(6) 3-Oxohexanoyl-[acp] <=> (3R)-3-Hydroxyhexanoyl-[acyl-carrier protein]. (3R)-3-Hydroxyhexanoyl-[acyl-carrier protein] + NADP+ <=> 3-Oxohexanoyl-[acp] + NADPH + H+ (R04953, EC 1.1.1.100). Catalysed by 3-oxoacyl-[acyl-carrier protein] reductase: F9Y86_12515, fabG, F9Y86_09830.
(7) (3R)-3-Hydroxyhexanoyl-[acyl-carrier protein] <=> trans-Hex-2-enoyl-[acp]. (3R)-3-Hydroxyhexanoyl-[acyl-carrier protein] <=> trans-Hex-2-enoyl-[acp] + H2O (R04954, EC 4.2.1.59). Catalysed by UDP-3-O-[3-hydroxymyristoyl] N-acetylglucosamine deacetylase / 3-hydroxyacyl-[acyl-carrier-protein] dehydratase: F9Y86_00125.
(8) trans-Hex-2-enoyl-[acp] <=> Hexanoyl-[acp]. Hexanoyl-[acp] + NAD+ <=> trans-Hex-2-enoyl-[acp] + NADH + H+ (R04955, EC 1.3.1.9). Catalysed by enoyl-[acyl-carrier protein] reductase I: F9Y86_13460; enoyl-[acyl-carrier protein] reductase II: F9Y86_13895. Alternatively: Hexanoyl-[acp] + NADP+ <=> trans-Hex-2-enoyl-[acp] + NADPH + H+ (R04956, EC 1.3.1.10). Catalysed by enoyl-[acyl-carrier protein] reductase I: F9Y86_13460.
(9) Hexanoyl-[acp] + Malonyl-[acyl-carrier protein] => 3-Oxooctanoyl-[acp]. Hexanoyl-[acp] + Malonyl-[acyl-carrier protein] <=> 3-Oxooctanoyl-[acp] + CO2 + Acyl-carrier protein (R04957, EC 2.3.1.179). Catalysed by 3-oxoacyl-[acyl-carrier-protein] synthase II: fabF, F9Y86_09015.
(10) 3-Oxooctanoyl-[acp] <=> (3R)-3-Hydroxyoctanoyl-[acyl-carrier protein]. (3R)-3-Hydroxyoctanoyl-[acyl-carrier protein] + NADP+ <=> 3-Oxooctanoyl-[acp] + NADPH + H+ (R04536, EC 1.1.1.100). Catalysed by 3-oxoacyl-[acyl-carrier protein] reductase: F9Y86_12515, fabG, F9Y86_09830.
(11) (3R)-3-Hydroxyoctanoyl-[acyl-carrier protein] <=> trans-Oct-2-enoyl-[acp]. (3R)-3-Hydroxyoctanoyl-[acyl-carrier protein] <=> trans-Oct-2-enoyl-[acp] + H2O (R04537, EC 4.2.1.59). Catalysed by UDP-3-O-[3-hydroxymyristoyl] N-acetylglucosamine deacetylase / 3-hydroxyacyl-[acyl-carrier-protein] dehydratase: F9Y86_00125.
(12) trans-Oct-2-enoyl-[acp] <=> Octanoyl-[acp]. Octanoyl-[acp] + NAD+ <=> trans-Oct-2-enoyl-[acp] + NADH + H+ (R04958, EC 1.3.1.9). Catalysed by enoyl-[acyl-carrier protein] reductase I: F9Y86_13460; enoyl-[acyl-carrier protein] reductase II: F9Y86_13895. Alternatively: Octanoyl-[acp] + NADP+ <=> trans-Oct-2-enoyl-[acp] + NADPH + H+ (R04959, EC 1.3.1.10). Catalysed by enoyl-[acyl-carrier protein] reductase I: F9Y86_13460.
(13) Octanoyl-[acp] + Malonyl-[acyl-carrier protein] => 3-Oxodecanoyl-[acp]. Octanoyl-[acp] + Malonyl-[acyl-carrier protein] <=> 3-Oxodecanoyl-[acp] + CO2 + Acyl-carrier protein (R04960, EC 2.3.1.179). Catalysed by 3-oxoacyl-[acyl-carrier-protein] synthase II: fabF, F9Y86_09015.
(14) 3-Oxodecanoyl-[acp] <=> (3R)-3-Hydroxydecanoyl-[acyl-carrier protein]. (3R)-3-Hydroxydecanoyl-[acyl-carrier protein] + NADP+ <=> 3-Oxodecanoyl-[acp] + NADPH (R04534, EC 1.1.1.100). Catalysed by 3-oxoacyl-[acyl-carrier protein] reductase: F9Y86_12515, fabG, F9Y86_09830.
(15) (3R)-3-Hydroxydecanoyl-[acyl-carrier protein] <=> trans-Dec-2-enoyl-[acp]. (3R)-3-Hydroxydecanoyl-[acyl-carrier protein] <=> trans-Dec-2-enoyl-[acp] + H2O (R04535, EC 4.2.1.59). Catalysed by UDP-3-O-[3-hydroxymyristoyl] N-acetylglucosamine deacetylase / 3-hydroxyacyl-[acyl-carrier-protein] dehydratase: F9Y86_00125.
(16) trans-Dec-2-enoyl-[acp] <=> Decanoyl-[acp]. Decanoyl-[acp] + NAD+ <=> trans-Dec-2-enoyl-[acp] + NADH + H+ (R04961, EC 1.3.1.9). Catalysed by enoyl-[acyl-carrier protein] reductase I: F9Y86_13460; enoyl-[acyl-carrier protein] reductase II: F9Y86_13895. Alternatively: Decanoyl-[acp] + NADP+ <=> trans-Dec-2-enoyl-[acp] + NADPH + H+ (R04962, EC 1.3.1.10). Catalysed by enoyl-[acyl-carrier protein] reductase I: F9Y86_13460.
(17) Decanoyl-[acp] + Malonyl-[acyl-carrier protein] => 3-Oxododecanoyl-[acp]. Decanoyl-[acp] + Malonyl-[acyl-carrier protein] <=> 3-Oxododecanoyl-[acp] + CO2 + Acyl-carrier protein (R04963, EC 2.3.1.179). Catalysed by 3-oxoacyl-[acyl-carrier-protein] synthase II: fabF, F9Y86_09015.
(18) 3-Oxododecanoyl-[acp] <=> (3R)-3-Hydroxydodecanoyl-[acyl-carrier protein]. (3R)-3-Hydroxydodecanoyl-[acyl-carrier protein] + NADP+ <=> 3-Oxododecanoyl-[acp] + NADPH + H+ (R04964, EC 1.1.1.100). Catalysed by 3-oxoacyl-[acyl-carrier protein] reductase: F9Y86_12515, fabG, F9Y86_09830.
(19) (3R)-3-Hydroxydodecanoyl-[acyl-carrier protein] <=> trans-Dodec-2-enoyl-[acp]. (3R)-3-Hydroxydodecanoyl-[acyl-carrier protein] <=> trans-Dodec-2-enoyl-[acp] + H2O (R04965, EC 4.2.1.59). Catalysed by UDP-3-O-[3-hydroxymyristoyl] N-acetylglucosamine deacetylase / 3-hydroxyacyl-[acyl-carrier-protein] dehydratase: F9Y86_00125.
(20) trans-Dodec-2-enoyl-[acp] <=> Dodecanoyl-[acyl-carrier protein]. Dodecanoyl-[acyl-carrier protein] + NAD+ <=> trans-Dodec-2-enoyl-[acp] + NADH + H+ (R04724, EC 1.3.1.9). Catalysed by enoyl-[acyl-carrier protein] reductase I: F9Y86_13460; enoyl-[acyl-carrier protein] reductase II: F9Y86_13895. Alternatively: Dodecanoyl-[acyl-carrier protein] + NADP+ <=> trans-Dodec-2-enoyl-[acp] + NADPH + H+ (R04725, EC 1.3.1.10). Catalysed by enoyl-[acyl-carrier protein] reductase I: F9Y86_13460.
(21) Dodecanoyl-[acyl-carrier protein] + Malonyl-[acyl-carrier protein] => 3-Oxotetradecanoyl-[acp]. Dodecanoyl-[acyl-carrier protein] + Malonyl-[acyl-carrier protein] <=> 3-Oxotetradecanoyl-[acp] + CO2 + Acyl-carrier protein (R04726, EC 2.3.1.179). Catalysed by 3-oxoacyl-[acyl-carrier-protein] synthase II: fabF, F9Y86_09015.
(22) 3-Oxotetradecanoyl-[acp] <=> (3R)-3-Hydroxytetradecanoyl-[acyl-carrier protein]. (3R)-3-Hydroxytetradecanoyl-[acyl-carrier protein] + NADP+ <=> 3-Oxotetradecanoyl-[acp] + NADPH + H+ (R04566, EC 1.1.1.100). Catalysed by 3-oxoacyl-[acyl-carrier protein] reductase: F9Y86_12515, fabG, F9Y86_09830.
(23) (3R)-3-Hydroxytetradecanoyl-[acyl-carrier protein] <=> trans-Tetradec-2-enoyl-[acp]. (3R)-3-Hydroxytetradecanoyl-[acyl-carrier protein] <=> trans-Tetradec-2-enoyl-[acp] + H2O (R04568, EC 4.2.1.59). Catalysed by UDP-3-O-[3-hydroxymyristoyl] N-acetylglucosamine deacetylase / 3-hydroxyacyl-[acyl-carrier-protein] dehydratase: F9Y86_00125.
(24) trans-Tetradec-2-enoyl-[acp] <=> Tetradecanoyl-[acp]. Tetradecanoyl-[acp] + NAD+ <=> trans-Tetradec-2-enoyl-[acp] + NADH + H+ (R04966, EC 1.3.1.9). Catalysed by enoyl-[acyl-carrier protein] reductase I: F9Y86_13460; enoyl-[acyl-carrier protein] reductase II: F9Y86_13895. Alternatively: Tetradecanoyl-[acp] + NADP+ <=> trans-Tetradec-2-enoyl-[acp] + NADPH + H+ (R04967, EC 1.3.1.10). Catalysed by enoyl-[acyl-carrier protein] reductase I: F9Y86_13460.
(25) Tetradecanoyl-[acp] + Malonyl-[acyl-carrier protein] => 3-Oxohexadecanoyl-[acp]. Tetradecanoyl-[acp] + Malonyl-[acyl-carrier protein] <=> 3-Oxohexadecanoyl-[acp] + CO2 + Acyl-carrier protein (R04968, EC 2.3.1.179). Catalysed by 3-oxoacyl-[acyl-carrier-protein] synthase II: fabF, F9Y86_09015.
(26) 3-Oxohexadecanoyl-[acp] <=> (3R)-3-Hydroxypalmitoyl-[acyl-carrier protein]. (3R)-3-Hydroxypalmitoyl-[acyl-carrier protein] + NADP+ <=> 3-Oxohexadecanoyl-[acp] + NADPH + H+ (R04543, EC 1.1.1.100). Catalysed by 3-oxoacyl-[acyl-carrier protein] reductase: F9Y86_12515, fabG, F9Y86_09830.
(27) (3R)-3-Hydroxypalmitoyl-[acyl-carrier protein] <=> trans-Hexadec-2-enoyl-[acp]. (3R)-3-Hydroxypalmitoyl-[acyl-carrier protein] <=> trans-Hexadec-2-enoyl-[acp] + H2O (R04544, EC 4.2.1.59). Catalysed by UDP-3-O-[3-hydroxymyristoyl] N-acetylglucosamine deacetylase / 3-hydroxyacyl-[acyl-carrier-protein] dehydratase: F9Y86_00125.
(28) trans-Hexadec-2-enoyl-[acp] <=> Hexadecanoyl-[acp]. Hexadecanoyl-[acp] + NAD+ <=> trans-Hexadec-2-enoyl-[acp] + NADH + H+ (R04969, EC 1.3.1.9). Catalysed by enoyl-[acyl-carrier protein] reductase I: F9Y86_13460; enoyl-[acyl-carrier protein] reductase II: F9Y86_13895. Alternatively: Hexadecanoyl-[acp] + NADP+ <=> trans-Hexadec-2-enoyl-[acp] + NADPH + H+ (R04970, EC 1.3.1.10). Catalysed by enoyl-[acyl-carrier protein] reductase I: F9Y86_13460.

## Fatty acid biosynthesis, initiation (module M00082, complete in this genome)
(1) Acetyl-CoA <=> Malonyl-CoA. ATP + Acetyl-CoA + HCO3- <=> ADP + Orthophosphate + Malonyl-CoA (R00742, EC 6.4.1.2). Catalysed by acetyl-CoA carboxylase, biotin carboxylase subunit: accC (F9Y86_09370); acetyl-CoA carboxylase carboxyl transferase subunit alpha: F9Y86_01820; acetyl-CoA carboxylase carboxyl transferase subunit beta: F9Y86_10450; acetyl-CoA carboxylase biotin carboxyl carrier protein: accB (F9Y86_09375).
(2) Malonyl-CoA => Malonyl-[acyl-carrier protein]. Malonyl-CoA + Acyl-carrier protein <=> CoA + Malonyl-[acyl-carrier protein] (R01626, EC 2.3.1.39). Catalysed by [acyl-carrier-protein] S-malonyltransferase: fabD (F9Y86_05625).
(3) From the substrate of step 1: Acetyl-CoA => Acetyl-[acyl-carrier protein]. Reaction R01624. No gene is listed for this step.
(4) Acetyl-[acyl-carrier protein] + Malonyl-[acyl-carrier protein] => Acetoacetyl-[acp]. Reaction R04355 (fabF, F9Y86_09015), as in step 1 of module M00083.
  Alternative to steps 3-4: Acetyl-CoA + Malonyl-[acyl-carrier protein] => Acetoacetyl-[acp]. Acetyl-CoA + Malonyl-[acyl-carrier protein] <=> Acetoacetyl-[acp] + CoA + CO2 (R10707, EC 2.3.1.180). Catalysed by 3-oxoacyl-[acyl-carrier-protein] synthase III: fabH (F9Y86_01995), F9Y86_04610, fabH (F9Y86_09380).

## Further reactions
  Hexadecanoic acid => Palmitoyl-CoA. ATP + Hexadecanoic acid + CoA <=> AMP + Palmitoyl-CoA + Diphosphate (R01280, EC 6.2.1.3). Catalysed by long-chain-fatty-acid---CoA ligase: F9Y86_01010, F9Y86_01015.
  Acyl-[acyl-carrier protein] + Malonyl-[acyl-carrier protein] => 3-Oxoacyl-[acyl-carrier protein]. Acyl-[acyl-carrier protein] + Malonyl-[acyl-carrier protein] <=> 3-Oxoacyl-[acyl-carrier protein] + CO2 + Acyl-carrier protein (R02768, EC 2.3.1.179). Catalysed by 3-oxoacyl-[acyl-carrier-protein] synthase II: fabF, F9Y86_09015.
  3-Oxoacyl-[acyl-carrier protein] <=> (3R)-3-Hydroxyacyl-[acyl-carrier protein]. (3R)-3-Hydroxyacyl-[acyl-carrier protein] + NADP+ <=> 3-Oxoacyl-[acyl-carrier protein] + NADPH + H+ (R02767, EC 1.1.1.100). Catalysed by 3-oxoacyl-[acyl-carrier protein] reductase: F9Y86_12515, fabG, F9Y86_09830.
  (3R)-3-Hydroxyacyl-[acyl-carrier protein] <=> trans-2,3-Dehydroacyl-[acyl-carrier protein]. (3R)-3-Hydroxyacyl-[acyl-carrier protein] <=> trans-2,3-Dehydroacyl-[acyl-carrier protein] + H2O (R10208, EC 4.2.1.59). Catalysed by UDP-3-O-[3-hydroxymyristoyl] N-acetylglucosamine deacetylase / 3-hydroxyacyl-[acyl-carrier-protein] dehydratase: F9Y86_00125.
  trans-2,3-Dehydroacyl-[acyl-carrier protein] <=> Acyl-[acyl-carrier protein]. Acyl-[acyl-carrier protein] + NAD+ <=> trans-2,3-Dehydroacyl-[acyl-carrier protein] + NADH + H+ (R01403, EC 1.3.1.9). Catalysed by enoyl-[acyl-carrier protein] reductase I: F9Y86_13460; enoyl-[acyl-carrier protein] reductase II: F9Y86_13895.
  trans-2,3-Dehydroacyl-[acyl-carrier protein] <=> Acyl-[acyl-carrier protein]. Acyl-[acyl-carrier protein] + NADP+ <=> trans-2,3-Dehydroacyl-[acyl-carrier protein] + NADPH + H+ (R01404, EC 1.3.1.10). Catalysed by enoyl-[acyl-carrier protein] reductase I: F9Y86_13460.
  Hexadecanoyl-[acp] + Malonyl-[acyl-carrier protein] => 3-Oxostearoyl-[acp]. Hexadecanoyl-[acp] + Malonyl-[acyl-carrier protein] <=> 3-Oxostearoyl-[acp] + Acyl-carrier protein + CO2 (R07762, EC 2.3.1.179). Catalysed by 3-oxoacyl-[acyl-carrier-protein] synthase II: fabF, F9Y86_09015.
  3-Oxostearoyl-[acp] <=> (3R)-3-Hydroxyoctadecanoyl-[acyl-carrier protein]. 3-Oxostearoyl-[acp] + NADPH + H+ <=> (3R)-3-Hydroxyoctadecanoyl-[acyl-carrier protein] + NADP+ (R07763, EC 1.1.1.100). Catalysed by 3-oxoacyl-[acyl-carrier protein] reductase: F9Y86_12515, fabG, F9Y86_09830.
  (2E)-Octadecenoyl-[acp] <=> Octadecanoyl-[acyl-carrier protein]. (2E)-Octadecenoyl-[acp] + NADH + H+ <=> Octadecanoyl-[acyl-carrier protein] + NAD+ (R07765, EC 1.3.1.9). Catalysed by enoyl-[acyl-carrier protein] reductase I: F9Y86_13460; enoyl-[acyl-carrier protein] reductase II: F9Y86_13895.
  Octadecanoyl-[acyl-carrier protein] => Oleoyl-[acyl-carrier protein]. Octadecanoyl-[acyl-carrier protein] + 2 Reduced ferredoxin + Oxygen + 2 H+ <=> Oleoyl-[acyl-carrier protein] + 2 Oxidized ferredoxin + 2 H2O (R03370, EC 1.14.19.2). Catalysed by acyl-[acyl-carrier protein] desaturase: F9Y86_08405.
  Hexadecanoyl-[acp] => Hexadecenoyl-[acyl-carrier protein]. Hexadecanoyl-[acp] + 2 Reduced ferredoxin + Oxygen + 2 H+ <=> Hexadecenoyl-[acyl-carrier protein] + 2 Oxidized ferredoxin + 2 H2O (R08161, EC 1.14.19.2). Catalysed by acyl-[acyl-carrier protein] desaturase: F9Y86_08405.
  Long-chain fatty acid => Long-chain acyl-CoA. ATP + Long-chain fatty acid + CoA <=> AMP + Diphosphate + Long-chain acyl-CoA (R00390, EC 6.2.1.3). Catalysed by long-chain-fatty-acid---CoA ligase: F9Y86_01010, F9Y86_01015.

## Compounds on the reference map, across all species
Acetyl-CoA; Malonyl-CoA; Palmitoyl-CoA; Acyl-[acyl-carrier protein]; Acyl-carrier protein; Hexadecanoic acid; Malonate; Long-chain fatty acid; 3-Oxoacyl-[acyl-carrier protein]; trans-2,3-Dehydroacyl-[acyl-carrier protein]; (9Z)-Octadecenoic acid; Oleoyl-[acyl-carrier protein]; Malonyl-[acyl-carrier protein]; (3R)-3-Hydroxyacyl-[acyl-carrier protein]; Octadecanoic acid; Decanoic acid; Dodecanoic acid; Long-chain acyl-CoA; Acetyl-[acyl-carrier protein]; Octadecanoyl-[acyl-carrier protein]; cis-Dec-3-enoyl-[acp]; But-2-enoyl-[acyl-carrier protein]; (3R)-3-Hydroxybutanoyl-[acyl-carrier protein]; (3R)-3-Hydroxydecanoyl-[acyl-carrier protein]; (3R)-3-Hydroxyoctanoyl-[acyl-carrier protein]; (3R)-3-Hydroxypalmitoyl-[acyl-carrier protein]; (3R)-3-Hydroxytetradecanoyl-[acyl-carrier protein]; Dodecanoyl-[acyl-carrier protein]; Acetoacetyl-[acp]; Butyryl-[acp]; 3-Oxohexanoyl-[acp]; (3R)-3-Hydroxyhexanoyl-[acyl-carrier protein]; trans-Hex-2-enoyl-[acp]; Hexanoyl-[acp]; 3-Oxooctanoyl-[acp]; trans-Oct-2-enoyl-[acp]; Octanoyl-[acp]; 3-Oxodecanoyl-[acp]; trans-Dec-2-enoyl-[acp]; Decanoyl-[acp]; 3-Oxododecanoyl-[acp]; (3R)-3-Hydroxydodecanoyl-[acyl-carrier protein]; trans-Dodec-2-enoyl-[acp]; 3-Oxotetradecanoyl-[acp]; trans-Tetradec-2-enoyl-[acp]; Tetradecanoyl-[acp]; 3-Oxohexadecanoyl-[acp]; trans-Hexadec-2-enoyl-[acp]; Hexadecanoyl-[acp]; Octanoic acid; Tetradecanoic acid; (9Z)-Hexadecenoic acid; 3-Oxostearoyl-[acp]; (3R)-3-Hydroxyoctadecanoyl-[acyl-carrier protein]; (2E)-Octadecenoyl-[acp]; Hexadecenoyl-[acyl-carrier protein]; Long-chain acyl-[acyl-carrier protein]; n-7 Unsaturated acyl-[acyl-carrier protein]

## Modules complete in this genome
  beta-Oxidation, acyl-CoA synthesis (M00086)
  Fatty acid biosynthesis, initiation (M00082)
  Fatty acid biosynthesis, elongation (M00083)

## Related pathways
  Citrate cycle (TCA cycle); Fatty acid degradation; beta-Alanine metabolism; Glycerolipid metabolism; Glycerophospholipid metabolism; Pyruvate metabolism; Lipoic acid metabolism
